MapMan bin: Cellular respiration > oxidative phosphorylation > ATP synthase complex > peripheral MF1 subcomplex > subunit alpha
Species: Zea mays
Database: MapMan bin assignment (MapMan store resource 537)
Identifier: 2.4.6.2.1
Parent bin: Cellular respiration > oxidative phosphorylation > ATP synthase complex > peripheral MF1 subcomplex

Genes assigned to this bin (2):
- LOC103650219 (ATP synthase subunit alpha, mitochondrial)
- q6r987
